Tricarboxylic acid cycle in Vibrio algicola

Class: Carbohydrate metabolism. Proteins placed by automatic annotation (unreviewed entries).

Sub-pathway: isocitrate from oxaloacetate
Step 1 of 2: citrate synthase (unknown stereospecificity) (EC 2.3.3.16); citrate (Si)-synthase (EC 2.3.3.1). Genes: GFB47_07670 (A0A5Q0TDV1)
  oxaloacetate + acetyl-CoA + H2O = citrate + CoA + H(+) [RHEA:16845]
Step 1 of 2: citrate synthase (unknown stereospecificity) (EC 2.3.3.16); citrate (Si)-synthase (EC 2.3.3.1); 2-methylcitrate synthase (EC 2.3.3.5). Genes: prpC (GFB47_06075, A0A5Q0TD34)
  oxaloacetate + acetyl-CoA + H2O = citrate + CoA + H(+) [RHEA:16845]
  propanoyl-CoA + oxaloacetate + H2O = (2S,3S)-2-methylcitrate + CoA + H(+) [RHEA:23780]

Sub-pathway: succinate from succinyl-CoA (ligase route)
Step 1 of 1: succinate--CoA ligase (ADP-forming) (EC 6.2.1.5); succinate--CoA ligase (GDP-forming) (EC 6.2.1.4). Genes: sucC (GFB47_07635, A0A5Q0TGJ4), sucD (GFB47_07630, A0A5Q0THA1)
  succinate + ATP + CoA = succinyl-CoA + ADP + phosphate [RHEA:17661]
  GTP + succinate + CoA = succinyl-CoA + GDP + phosphate [RHEA:22120]

Sub-pathway: fumarate from succinate (eukaryal route)
Step 1 of 1: succinate dehydrogenase (EC 1.3.5.1). Genes: sdhA (GFB47_07655, A0A5Q0TEL4)
  a quinone + succinate = fumarate + a quinol [RHEA:40523]

Sub-pathway: (S)-malate from fumarate
Step 1 of 1: fumarate hydratase (EC 4.2.1.2). Genes: fumC (GFB47_13235, A0A5Q0THR9)
  (S)-malate = fumarate + H2O [RHEA:12460]

Not placed at a step:
Other members. Genes: sdhD (GFB47_07660, A0A5Q0TF22)
